CMP-3-deoxy-D-manno-octulosonate biosynthesis in Spiribacter curvatus

Class: Nucleotide-sugar biosynthesis. Proteins placed by automatic annotation (unreviewed entries).

Sub-pathway: CMP-3-deoxy-D-manno-octulosonate from 3-deoxy-D-manno-octulosonate and CTP
Step 1 of 1: 3-deoxy-manno-octulosonate cytidylyltransferase (EC 2.7.7.38). Genes: kdsB (SPICUR_04650, U5T2Y7)
  3-deoxy-alpha-D-manno-oct-2-ulosonate + CTP = CMP-3-deoxy-beta-D-manno-octulosonate + diphosphate [RHEA:23448]
